TFB1M: predicted functional interactions
Reactome functional interaction network. Organism: Homo sapiens.

- TFB1M has a predicted functional interaction (classifier score) with POLRMT (0.93), RBFA (0.91), RPS16 (0.89), TFAM (0.95), TFB2M (0.94).